Pathway: Fluorobenzoate degradation - Candidatus Mycobacterium methanotrophicum
KEGG pathway mmeh00364
Organism: Candidatus Mycobacterium methanotrophicum (Prokaryotes > Bacteria > Actinomycetota > Mycobacterium)
Projected from a reference pathway through KEGG orthologs, so not all of it need apply to this organism.
Only part of this genome's gene assignments is listed here.
Class: Metabolism > Xenobiotics biodegradation and metabolism

## Reactions
- 5-Fluoromuconolactone => 2-Maleylacetate. 5-Fluoromuconolactone + H2O <=> 2-Maleylacetate + Hydrofluoric acid (R08120, EC 3.1.1.45). Catalysed by carboxymethylenebutenolidase: M5I08_16345, M5I08_18690.
- 4-Fluoromuconolactone => 2-Maleylacetate. 4-Fluoromuconolactone + H2O <=> 2-Maleylacetate + Hydrofluoric acid (R08121, EC 3.1.1.45). Catalysed by carboxymethylenebutenolidase: M5I08_16345, M5I08_18690.
